MapMan bin: Redox homeostasis > enzymatic reactive oxygen scavenging > catalase
Species: Ceratophyllum demersum
Database: MapMan bin assignment (PLAZA 5.0)
Identifier: 10.2.2
Parent bin: Redox homeostasis > enzymatic reactive oxygen scavenging

Genes assigned to this bin (4):
CDE02G3563, CDE01G0348, CDE02G1257, CDE04G0195
